Transport, Outer Membrane in Rheinheimera perlucida DSM 18276
Subsystem of EMBL GEMs Rheinheimera perlucida DSM 18276, a genome-scale metabolic model of Rheinheimera perlucida DSM 18276. It holds 21 reactions and 17 genes.
The model file names no subsystems; reactions are grouped by the subsystem or pathway that their identifiers have in BiGG, VMH, KEGG or MetaCyc, so a group may be only a fragment of its pathway.

1. 3-methylbutanoic acid transport via diffusion (extracellular to periplasm)
   3-Methylbutanoic acid [extracellular space] <-> 3-Methylbutanoic acid [periplasm]
   Genes: WP_019674828.1 or WP_019677559.1

2. CHOLS LPAREN ex RPAREN
   Choline sulfate [extracellular space] <-> Choline sulfate [periplasm]
   Genes: WP_019677129.1

3. Chloramphenicol transport via TolC system
   Chloramphenicol [periplasm] + H+ [periplasm] -> H+ [cytosol] + Chloramphenicol [extracellular space]
   Genes: (WP_019675147.1 and WP_019675421.1 and WP_019676997.1) or (WP_019675147.1 and WP_019676997.1 and WP_019676998.1)

4. Doxorubicin transport via TolC system
   Doxorubicin [periplasm] + H+ [periplasm] -> H+ [cytosol] + Doxorubicin [extracellular space]
   Genes: (WP_019675147.1 and WP_019675421.1 and WP_019676997.1) or (WP_019675147.1 and WP_019676997.1 and WP_019676998.1)

5. Fe-enterobactin transport via ton system (extracellular)
   Fe-enterobactin [extracellular space] + H+ [periplasm] -> H+ [cytosol] + Fe-enterobactin [periplasm]
   Genes: WP_019676070.1 and WP_019676071.1 and WP_019677196.1

6. Ferrioxamine B fe transport via diffusion extracellular to periplasm
   Ferrioxamine-B-fe [extracellular space] <-> Ferrioxamine-B-fe [periplasm]

7. Fusidic acid transport via TolC system
   Fusidic acid [periplasm] + H+ [periplasm] -> H+ [cytosol] + Fusidic acid [extracellular space]
   Genes: (WP_019675147.1 and WP_019675421.1 and WP_019676997.1) or (WP_019675147.1 and WP_019676997.1 and WP_019676998.1)

8. Guanine transport via diffusion (extracellular to periplasm)
   Guanine [extracellular space] <-> Guanine [periplasm]
   Genes: WP_019674828.1 or WP_019677559.1

9. Bicarbonate transport via diffusion (extracellular to periplasm)
   Bicarbonate [extracellular space] <-> Bicarbonate [periplasm]

10. 4-hydroxyphenylacetate transport via diffusion (extracellular to periplasm)
   4-Hydroxyphenylacetate [extracellular space] <-> 4-Hydroxyphenylacetate [periplasm]

11. Isobutyrate transport via diffusion (extracellular to periplasm)
   Isobutyrate [extracellular space] <-> Isobutyrate [periplasm]
   Genes: WP_019674828.1 or WP_019677559.1

12. KDO(2)-lipid IV A transport via vector (periplasm to extracellular)
   KDO(2)-lipid IV(A) [periplasm] -> KDO(2)-lipid IV(A) [extracellular space]

13. Minocycline transport via TolC system
   H+ [periplasm] + Minocycline [periplasm] -> H+ [cytosol] + Minocycline [extracellular space]
   Genes: (WP_019675147.1 and WP_019675421.1 and WP_019676997.1) or (WP_019675147.1 and WP_019676997.1 and WP_019676998.1)

14. Oxalate:Formate antiporter (extracellular to periplasm)
   Oxalate [extracellular space] <-> Oxalate [periplasm]
   Genes: WP_019674828.1 or WP_019677559.1

15. Salmochelin S4 Fe III transport via ton system extracellular
   H+ [periplasm] + Salmochelin-S4-Fe-III [extracellular space] -> H+ [cytosol] + Salmochelin-S4-Fe-III [periplasm]
   Genes: (WP_019674662.1 and WP_019676070.1 and WP_019676071.1 and WP_019676148.1) or (WP_019674662.1 and WP_019676070.1 and WP_019676071.1 and WP_019676684.1) or (WP_019674662.1 and WP_019676070.1 and WP_019676071.1 and WP_019677490.1) or (WP_019674662.1 and WP_019676070.1 and WP_019676071.1 and WP_019677558.1) or (WP_019674662.1 and WP_019676070.1 and WP_019676071.1 and WP_026349377.1) or (WP_019676070.1 and WP_019676071.1 and WP_019677490.1 and WP_019677638.1) or (WP_019676070.1 and WP_019676071.1 and WP_019677558.1 and WP_019677638.1)

16. Toluene  outer membrane porin transport
   Toluene [extracellular space] <-> Toluene [periplasm]
   Genes: WP_019674828.1 or WP_019677559.1

17. Tetracycline transport via TolC system
   H+ [periplasm] + Tetracycline [periplasm] -> H+ [cytosol] + Tetracycline [extracellular space]
   Genes: (WP_019675147.1 and WP_019675421.1 and WP_019676997.1) or (WP_019675147.1 and WP_019676997.1 and WP_019676998.1)

18. Novobiocin transport via diffusion (extracellular to periplasm)
   Novobiocin [extracellular space] <-> Novobiocin [periplasm]
   Genes: none (spontaneous)

19. Novobiocin transport via TolC system
   H+ [periplasm] + Novobiocin [periplasm] -> H+ [cytosol] + Novobiocin [extracellular space]
   Genes: (WP_019675147.1 and WP_019675421.1 and WP_019676997.1) or (WP_019675147.1 and WP_019676997.1 and WP_019676998.1)

20. Rifampin transport via diffusion (extracellular to periplasm)
   Rifampin [extracellular space] <-> Rifampin [periplasm]
   Genes: none (spontaneous)

21. Rifampin transport via TolC system
   H+ [periplasm] + Rifampin [periplasm] -> H+ [cytosol] + Rifampin [extracellular space]
   Genes: (WP_019675147.1 and WP_019675421.1 and WP_019676997.1) or (WP_019675147.1 and WP_019676997.1 and WP_019676998.1)

Genes: WP_019674828.1, WP_019677559.1, WP_019677129.1, WP_019675147.1, WP_019675421.1, WP_019676997.1, WP_019676998.1, WP_019676070.1, WP_019676071.1, WP_019677196.1, WP_019674662.1, WP_019676148.1, WP_019676684.1, WP_019677490.1, WP_019677558.1, WP_026349377.1, WP_019677638.1